Pathway: Exopolysaccharide biosynthesis - Pelodictyon luteolum
KEGG pathway plt00543
Organism: Pelodictyon luteolum (Prokaryotes > Bacteria > Chlorobiota > Pelodictyon)
Genes are placed on KEGG's reference pathway by orthology. The organism may not use every step.
Class: Metabolism > Glycan biosynthesis and metabolism

## Genes
- Plut_1371: Serine acetyltransferase-like protein [K00640; EC 2.3.1.30]
- Plut_1437: serine O-acetyltransferase [K00640; EC 2.3.1.30]
- Plut_0982: glucosaminyltransferase
